One subsystem of 206043.3 (emmamglass/ProbioticsAndWomensHealth), a genome-scale metabolic model of Actinomyces oricola: 23 reactions and 25 genes.
The model file names no subsystems; reactions are grouped by the subsystem or pathway that their identifiers have in BiGG, VMH, KEGG or MetaCyc, so a group may be only a fragment of its pathway.
Identifiers like acto:C3V41_07185 are KEGG genes, often of other species, which seem to stand in for this genome's matching genes.

1. ARGININE-DEIMINASE-RXN, EC 3.5.3.6
   L-Arginine + H2O -> Citrulline + NH3  (cytosol)
   Genes: acto:C3V41_07185

2. Creatinine iminohydrolase, EC 3.5.4.1, 3.5.4.21
   Creatinine + H2O + H+ <-> N-Methylhydantoin + NH3  (cytosol)
   Genes: sfa:Sfla_2548

3. 4-Guanidinobutanamide amidohydrolase, EC 3.5.1.4
   4-Guanidinobutanamide + H2O -> 4-Guanidinobutanoate + NH3  (cytosol)
   Genes: vei:Veis_0353 or lagg:B0E33_10030

4. L-erythro-4-Hydroxyglutamate:NAD+ oxidoreductase, EC 1.5.1.12, 1.5.99.8
   4-Hydroxy-L-glutamate + NADH + 2 H+ <-> L-4-Hydroxyglutamatesemialdehyde + H2O + NAD  (cytosol)
   Genes: acto:C3V41_02680

5. L-erythro-4-Hydroxyglutamate:2-oxoglutarate aminotransferase, EC 2.6.1.1, 2.6.1.23
   (2S,4R)-2-amino-4-hydroxypentanedioate + 2-Oxoglutarate <-> (2R)-2-hydroxy-4-oxopentanedioate + L-Glutamate  (cytosol)
   Genes: dra:DR_0623 or aos:AXE84_02305

6. L-Glutamate 5-semialdehyde:NAD+ oxidoreductase, EC 1.2.1.88, 1.5.1.12
   H2O + NAD + L-Glutamate5-semialdehyde <-> NADH + L-Glutamate + 2 H+  (cytosol)
   Genes: acto:C3V41_02680

7. Amino-Acid N-Acetyltransferase, EC 2.3.1.1
   Acetyl-CoA + L-Glutamate -> N-Acetyl-L-glutamate + CoA + H+  (cytosol)
   Genes: ard:AXF14_06925 or mtua:CSH63_30805 or acto:C3V41_02280 or celz:E5225_12325 or cfi:Celf_2750

8. ACETYLGLUTKIN-RXN, EC 2.7.2.8
   ATP + N-Acetyl-L-glutamate <-> ADP + n-acetylglutamyl-phosphate  (cytosol)
   Genes: actz:CWT12_07460

9. N-Acetyl-G-Glutamyl-Phosphate Reductase, Irreversible, Mitochondrial, EC 1.2.1.38
   n-acetylglutamyl-phosphate + NADPH + H+ <-> 2-Acetamido-5-oxopentanoate + NADP + Phosphate  (cytosol)
   Genes: acq:AM609_07910

10. 2-N-acetyl-L-ornithine:2-oxoglutarate 5-aminotransferase, EC 2.6.1.11
   N-Acetylornithine + 2-Oxoglutarate <-> L-Glutamate + 2-Acetamido-5-oxopentanoate  (cytosol)
   Genes: avc:NCTC10951_01011

11. ATP-L-glutamate 5-phosphotransferase, EC 2.7.2.11
   ATP + L-Glutamate <-> ADP + L-Glutamyl 5-phosphate  (cytosol)
   Genes: ard:AXF14_12355

12. Glutamate-5-Semialdehyde Dehydrogenase, Glyoxysome, EC 1.2.1.41
   L-Glutamyl 5-phosphate + NADPH + H+ -> L-Glutamate5-semialdehyde + NADP + Phosphate  (cytosol)
   Genes: actz:CWT12_03890

13. 2-N-acetyl-L-ornithine:L-glutamate N-acetyltransferase, EC 2.3.1.35
   L-Glutamate + N-Acetylornithine <-> Ornithine + N-Acetyl-L-glutamate  (cytosol)
   Genes: acto:C3V41_02280

14. ARGINASE-RXN, EC 3.5.3.1
   H2O + L-Arginine <-> Ornithine + Urea  (cytosol)
   Genes: avc:NCTC10951_00568

15. L-Ornithine Ammonia-Lyase (Cyclizing; L-Proline-Forming), EC 4.3.1.12
   Ornithine -> L-Proline + NH3  (cytosol)
   Genes: ard:AXF14_08480

16. 1-pyrroline-5-carboxylate reductase, EC 1.5.1.2
   L-Proline + NADP <-> NADPH + 2 H+ + 1-Pyrroline-5-carboxylate  (cytosol)
   Genes: actz:CWT12_08295

17. 1-pyrroline-5-carboxylate reductase, EC 1.5.1.2
   NAD + L-Proline <-> NADH + 2 H+ + 1-Pyrroline-5-carboxylate  (cytosol)
   Genes: actz:CWT12_08295

18. Carbamoyl-phosphate:L-ornithine carbamoyltransferase, EC 2.1.3.3
   Ornithine + Carbamoylphosphate -> Phosphate + H+ + Citrulline  (cytosol)
   Genes: acq:AM609_10560

19. Ornithine Decarboxylase, EC 4.1.1.17
   Ornithine + H+ -> CO2 + Putrescine  (cytosol)
   Genes: nsh:GXM_10276

20. Acetyl-Coa:Putrescine N-Acetyltransferase, EC 2.3.1.57
   Putrescine + Acetyl-CoA -> N-Acetylputrescine + CoA + H+  (cytosol)
   Genes: rrd:RradSPS_2327 or taj:C1A40_00030

21. HPROa, EC 1.5.1.2
   trans-4-Hydroxy-L-proline + NAD <-> 3-Hydroxy-L-1-pyrroline-5-carboxylate + NADH + 2 H+  (cytosol)
   Genes: actz:CWT12_08295

22. L-hydroxyproline dehydrogenase (NADP), EC 1.5.1.2
   NADP + trans-4-Hydroxy-L-proline <-> NADPH + 2 H+ + 3-Hydroxy-L-1-pyrroline-5-carboxylate  (cytosol)
   Genes: actz:CWT12_08295

23. Urea-1-carboxylate amidohydrolase, EC 3.5.1.54
   Allophanate + H2O + 3 H+ -> 2 CO2 + 2 NH3  (cytosol)
   Genes: ndp:E2C04_14660

Subsystem: Arginine and proline metabolism